Response to iron deficiency

Organism: Oryza australiensis
Source: Plant Reactome R-OAU-9025714

Inferred computationally, by protein orthology, from the curated rice pathway; names of forms and residue numbers follow that pathway's proteins.

Parent pathway: Inorganic nutrients metabolism
Contains the pathways:
- Mugineic acid biosynthesis (followed by: Iron uptake and transport in root vascular system)
- Iron uptake and transport in root vascular system

Participating genes (sub-pathways included) (18): AuLcomp1047542_c0_seq1, AuLcomp131320_c0_seq2, AuLcomp131320_c0_seq3, AuLcomp131320_c0_seq5, AuLcomp131320_c0_seq6, AuLcomp1364_c0_seq1, AuLcomp1772_c0_seq1, AuLcomp1773_c0_seq1, AuLcomp34699_c0_seq1, AuLcomp34699_c0_seq2, AuLcomp38995_c0_seq1, AuLcomp39010_c0_seq1, AuLcomp50067_c0_seq1, AuLcomp67215_c0_seq1, AuLcomp691786_c0_seq1, AuLcomp699775_c0_seq1, AuLcomp7398_c0_seq1, AuLcomp7399_c0_seq1